Organism: Rattus norvegicus (translated from human by orthology)
Evidence: text mining, prediction, high-throughput screens or automatic expansion of pathway diagrams; not curated as such by hand

Text-mined or predicted regulation:
- Transcription factors without a cited paper, each regulates transcription of [this gene product]: Hnf4a [HOCOMOCO, PAZAR, DoRothEA confidence C]; Prdm14 [PAZAR, DoRothEA confidence D]; Yy1 [ENCODE-proximal]

Target: AABR07048473.1
Identifier: A0A8I5ZSP1